Peptidoglycan biosynthesis in Acinetobacter higginsii

Class: Cell wall biogenesis. Proteins placed by automatic annotation (unreviewed entries).

Member: D-alanine--D-alanine ligase (EC 6.3.2.4). Genes: ddl (F902_01089, N9RE63)
  2 D-alanine + ATP = D-alanyl-D-alanine + ADP + phosphate + H(+) [RHEA:11224]
Member: UDP-N-acetylmuramate dehydrogenase (EC 1.3.1.98). Genes: murB (F902_02174, N9RII1)
  UDP-N-acetyl-alpha-D-muramate + NADP(+) = UDP-N-acetyl-3-O-(1-carboxyvinyl)-alpha-D-glucosamine + NADPH + H(+) [RHEA:12248]
Member: glutamate racemase (EC 5.1.1.3). Genes: murI (F902_00281, N9TFF6)
  L-glutamate = D-glutamate [RHEA:12813]
Member: UDP-N-acetylmuramoyl-L-alanine--D-glutamate ligase (EC 6.3.2.9). Genes: murD (F902_00412, N9RW79)
  UDP-N-acetyl-alpha-D-muramoyl-L-alanine + D-glutamate + ATP = UDP-N-acetyl-alpha-D-muramoyl-L-alanyl-D-glutamate + ADP + phosphate + H(+) [RHEA:16429]
Member: UDP-N-acetylglucosamine 1-carboxyvinyltransferase (EC 2.5.1.7). Genes: murA (F902_03794, N8XQ91)
  phosphoenolpyruvate + UDP-N-acetyl-alpha-D-glucosamine = UDP-N-acetyl-3-O-(1-carboxyvinyl)-alpha-D-glucosamine + phosphate [RHEA:18681]
Member: UDP-N-acetylmuramate--L-alanine ligase (EC 6.3.2.8). Genes: murC (F902_01090, N8XRV4)
  UDP-N-acetyl-alpha-D-muramate + L-alanine + ATP = UDP-N-acetyl-alpha-D-muramoyl-L-alanine + ADP + phosphate + H(+) [RHEA:23372]
Member: UDP-N-acetylmuramoyl-L-alanyl-D-glutamate--2,6-diaminopimelate ligase (EC 6.3.2.13). Genes: murE (F902_00928, N9RQZ1)
  UDP-N-acetyl-alpha-D-muramoyl-L-alanyl-D-glutamate + meso-2,6-diaminopimelate + ATP = UDP-N-acetyl-alpha-D-muramoyl-L-alanyl-gamma-D-glutamyl-meso-2,6-diaminopimelate + ADP + phosphate + H(+) [RHEA:23676]
Member: peptidoglycan glycosyltransferase (EC 2.4.99.28). Genes: ftsW (F902_00411, N8WFK3), mrdB (F902_02894, N9RKI7), F902_00924 (N9RR04), F902_02818 (N9T8C8), mtgA (F902_01460, U3H1W9)
  [GlcNAc-(1->4)-Mur2Ac(oyl-L-Ala-gamma-D-Glu-L-Lys-D-Ala-D-Ala)](n)-di-trans,octa-cis-undecaprenyl diphosphate + beta-D-GlcNAc-(1->4)-Mur2Ac(oyl-L-Ala-gamma-D-Glu-L-Lys-D-Ala-D-Ala)-di-trans,octa-cis-undecaprenyl diphosphate = [GlcNAc-(1->4)-Mur2Ac(oyl-L-Ala-gamma-D-Glu-L-Lys-D-Ala-D-Ala)](n+1)-di-trans,octa-cis-undecaprenyl diphosphate + di-trans,octa-cis-undecaprenyl diphosphate + H(+) [RHEA:23708]
Member: UDP-N-acetylmuramoyl-tripeptide--D-alanyl-D-alanine ligase (EC 6.3.2.10). Genes: murF (F902_00927, N9T9S5)
  D-alanyl-D-alanine + UDP-N-acetyl-alpha-D-muramoyl-L-alanyl-gamma-D-glutamyl-meso-2,6-diaminopimelate + ATP = UDP-N-acetyl-alpha-D-muramoyl-L-alanyl-gamma-D-glutamyl-meso-2,6-diaminopimeloyl-D-alanyl-D-alanine + ADP + phosphate + H(+) [RHEA:28374]
Member: phospho-N-acetylmuramoyl-pentapeptide-transferase (EC 2.7.8.13). Genes: mraY (F902_00926, N8XT80)
  UDP-N-acetyl-alpha-D-muramoyl-L-alanyl-gamma-D-glutamyl-meso-2,6-diaminopimeloyl-D-alanyl-D-alanine + di-trans,octa-cis-undecaprenyl phosphate = di-trans,octa-cis-undecaprenyl diphospho-N-acetyl-alpha-D-muramoyl-L-alanyl-D-glutamyl-meso-2,6-diaminopimeloyl-D-alanyl-D-alanine + UMP [RHEA:28386]
Member: undecaprenyldiphospho-muramoylpentapeptide beta-N-acetylglucosaminyltransferase (EC 2.4.1.227). Genes: murG (F902_01091, N9RRH9)
  di-trans,octa-cis-undecaprenyl diphospho-N-acetyl-alpha-D-muramoyl-L-alanyl-D-glutamyl-meso-2,6-diaminopimeloyl-D-alanyl-D-alanine + UDP-N-acetyl-alpha-D-glucosamine = di-trans,octa-cis-undecaprenyl diphospho-[N-acetyl-alpha-D-glucosaminyl-(1->4)]-N-acetyl-alpha-D-muramoyl-L-alanyl-D-glutamyl-meso-2,6-diaminopimeloyl-D-alanyl-D-alanine + UDP + H(+) [RHEA:31227]
Other members. Genes: ftsI (F902_00929, N8WDU2), F902_01578 (N8XGP6), F902_01744 (N8XLZ9), murJ (F902_00655, N9RUH5), F902_03951 (N9SP75), F902_04034 (N9SPY9), mrdA (F902_01532, N9T652)
